Organism: Oryza sativa Japonica Group
Source: MapMan bin assignment (MapMan store resource 541)

Genes assigned to this bin (1):
- LOC4337802 (T-complex protein 1 subunit zeta 1)

MapMan bin: Cytoskeleton organisation > actin and tubulin folding > CCT chaperonin folding complex > subunit zeta (CCT6)
Identifier: 20.3.1.6
Parent bin: Cytoskeleton organisation > actin and tubulin folding > CCT chaperonin folding complex
